A KEGG organism pathway
Organism: Candidatus Desulfovibrio trichonymphae (Prokaryotes > Bacteria > Thermodesulfobacteriota > Desulfovibrio)
The steps and any description are KEGG's general ones. This genome's genes are matched to them by orthology.

Genes
- recJ (RSDT_0665): single-stranded-DNA-specific exonuclease RecJ [K07462; EC 3.1.-.-]
- ssb (RSDT_0696): single-strand DNA-binding protein [K03111]
- recO (RSDT_0386): DNA repair/recombination protein RecO [K03584]
- recR (RSDT_0125): DNA repair/recombination protein RecR [K06187]
- recA (RSDT_0969): DNA recombinase RecA [K03553]
- ruvA (RSDT_0470): Holliday junction DNA helicase RuvA [K03550]
- ruvB (RSDT_0469): Holliday junction DNA helicase RuvB [K03551; EC 5.6.2.4]
- ruvC (RSDT_1080): Holliday junction resolvase RuvC [K01159; EC 3.1.21.10]
- RSDT_0218: RecD-like DNA helicase [K03581; EC 3.1.11.5]
- dnaE (RSDT_0558): DNA polymerase III subunit alpha [K02337; EC 2.7.7.7]
- dnaN (RSDT_0979): DNA polymerase III subunit beta [K02338; EC 2.7.7.7]
- dnaX (RSDT_0123): DNA polymerase III, subunits gamma and tau [K02343; EC 2.7.7.7]
- holA (RSDT_0834): DNA polymerase III delta [K02340; EC 2.7.7.7]
- holB (RSDT_1025): DNA polymerase III subunit delta' [K02341; EC 2.7.7.7]
- priA (RSDT_0544): primosomal protein N' [K04066; EC 5.6.2.4]

The pathway described above: Homologous recombination - Candidatus Desulfovibrio trichonymphae
KEGG pathway dtr03440
Class: Genetic Information Processing > Replication and repair
